External stimuli response > virus
Spirodela polyrhiza, MapMan bin assignment (PLAZA 5.0)

Identifier: 26.11
Parent bin: External stimuli response
Child terms with annotated genes: External stimuli response > virus > virus movement (4); External stimuli response > virus > tobamovirus multiplication (7); External stimuli response > virus > virus infection (3)

External stimuli response > virus > virus movement (4):
Spipo11G0061500, Spipo16G0011500, Spipo16G0046500, Spipo15G0034600

External stimuli response > virus > tobamovirus multiplication (7):
- Spipo11G0016800
- Spipo11G0048300
- Spipo16G0029300
- Spipo1G0119700
- Spipo2G0022300
- Spipo30G0004100
- Spipo9G0020600

External stimuli response > virus > virus infection (3):
- Spipo2G0103200
- Spipo0G0099100
- Spipo2G0103100
